Glycogen biosynthesis in Fusarium pseudograminearum CS3096

Class: Glycan biosynthesis. Proteins placed by automatic annotation (unreviewed entries).

Member: glycogen(starch) synthase (EC 2.4.1.11). Genes: FPSE_11843 (K3V4I6)
  [(1->4)-alpha-D-glucosyl](n) + UDP-alpha-D-glucose = [(1->4)-alpha-D-glucosyl](n+1) + UDP + H(+) [RHEA:18549]
Other members. Genes: FPSE_04834 (K3VKH1)
